Organism: Cenchrus purpureus
Source: MapMan bin assignment (PLAZA 5.0)

Adenosine deamination (10):
GWHGAORA020761, GWHGAORA020764, GWHGAORA027358, GWHGAORA027579, GWHGAORA029814, GWHGAORA047633, GWHGAORA055786, GWHGAORA060591, GWHGAORA063665, GWHGAORA063693

Histidine-tRNA maturation (4):
GWHGAORA018078, GWHGAORA020147, GWHGAORA034314, GWHGAORA038653

TRNA-derived fragment biogenesis (26):
GWHGAORA006236, GWHGAORA006218, GWHGAORA048401, GWHGAORA006239, GWHGAORA002096, GWHGAORA030581, GWHGAORA006217, GWHGAORA002056, GWHGAORA049655, GWHGAORA007405, GWHGAORA056530, GWHGAORA048399, GWHGAORA044581, GWHGAORA045812, GWHGAORA049656, GWHGAORA006237, GWHGAORA049657, GWHGAORA030579, GWHGAORA006219, GWHGAORA006235, GWHGAORA036462, GWHGAORA006238, GWHGAORA030590, GWHGAORA045811, GWHGAORA049658,
GWHGAORA030592

N6-threonylcarbamoylation (17):
GWHGAORA031472, GWHGAORA047687, GWHGAORA004195, GWHGAORA042102, GWHGAORA012119, GWHGAORA054962, GWHGAORA033450, GWHGAORA039144, GWHGAORA044940, GWHGAORA037082, GWHGAORA026635, GWHGAORA032904, GWHGAORA008071, GWHGAORA018021, GWHGAORA037114, GWHGAORA018031, GWHGAORA052440

Pseudouridylation (44):
GWHGAORA003517, GWHGAORA003530, GWHGAORA004691, GWHGAORA004693, GWHGAORA004780, GWHGAORA005164, GWHGAORA005178, GWHGAORA006205, GWHGAORA006622, GWHGAORA008697, GWHGAORA012015, GWHGAORA014113, GWHGAORA021843, GWHGAORA022120, GWHGAORA023800, GWHGAORA024761, GWHGAORA027185, GWHGAORA027448, GWHGAORA027720, GWHGAORA028817, GWHGAORA029198, GWHGAORA035072, GWHGAORA035146, GWHGAORA035147, GWHGAORA036965,
GWHGAORA038497, GWHGAORA039697, GWHGAORA040011, GWHGAORA040294, GWHGAORA047576, GWHGAORA049670, GWHGAORA055606, GWHGAORA055880, GWHGAORA055902, GWHGAORA056154, GWHGAORA056157, GWHGAORA057268, GWHGAORA057736, GWHGAORA059231, GWHGAORA060168, GWHGAORA062418, GWHGAORA062513, GWHGAORA062637, GWHGAORA064286

Dihydrouridylation (8):
GWHGAORA008664, GWHGAORA022118, GWHGAORA022148, GWHGAORA028851, GWHGAORA029843, GWHGAORA033700, GWHGAORA057706, GWHGAORA062420

Thiolation (21):
GWHGAORA007189, GWHGAORA007230, GWHGAORA014368, GWHGAORA014540, GWHGAORA015463, GWHGAORA015500, GWHGAORA017188, GWHGAORA021953, GWHGAORA021977, GWHGAORA021979, GWHGAORA034730, GWHGAORA034743, GWHGAORA034950, GWHGAORA036116, GWHGAORA036144, GWHGAORA048604, GWHGAORA053431, GWHGAORA058436, GWHGAORA058454, GWHGAORA062534, GWHGAORA065345

Methylthiolation (2):
GWHGAORA022953, GWHGAORA061699

TRNA methylation (50):
GWHGAORA060747 GWHGAORA047944 GWHGAORA060762 GWHGAORA062684 GWHGAORA032779 GWHGAORA026194 GWHGAORA020377 GWHGAORA054371 GWHGAORA020428 GWHGAORA050953 GWHGAORA024320 GWHGAORA033955 GWHGAORA025279 GWHGAORA060542 GWHGAORA011776 GWHGAORA020395 GWHGAORA036736 GWHGAORA055435 GWHGAORA054042 GWHGAORA025941 GWHGAORA040984 GWHGAORA059751 GWHGAORA035958 GWHGAORA025102 GWHGAORA062658
GWHGAORA052302 GWHGAORA019615 GWHGAORA024349 GWHGAORA012985 GWHGAORA007820 GWHGAORA016681 GWHGAORA056541 GWHGAORA059420 GWHGAORA021829 GWHGAORA027085 GWHGAORA012972 GWHGAORA024014 GWHGAORA029936 GWHGAORA050314 GWHGAORA025903 GWHGAORA040979 GWHGAORA041007 GWHGAORA057669 GWHGAORA060574 GWHGAORA050934 GWHGAORA016492 GWHGAORA023469 GWHGAORA026743 GWHGAORA049609 GWHGAORA057641

MRNA methylation (55):
GWHGAORA051980, GWHGAORA042155, GWHGAORA037280, GWHGAORA015807, GWHGAORA005838, GWHGAORA052161, GWHGAORA026294, GWHGAORA010187, GWHGAORA063013, GWHGAORA019914, GWHGAORA006291, GWHGAORA050926, GWHGAORA017462, GWHGAORA050602, GWHGAORA054557, GWHGAORA052393, GWHGAORA039716, GWHGAORA037879, GWHGAORA060201, GWHGAORA044339, GWHGAORA019969, GWHGAORA021516, GWHGAORA032784, GWHGAORA005829, GWHGAORA018157,
GWHGAORA012201, GWHGAORA024782, GWHGAORA000822, GWHGAORA019624, GWHGAORA064504, GWHGAORA049847, GWHGAORA032073, GWHGAORA005837, GWHGAORA064738, GWHGAORA002904, GWHGAORA004802, GWHGAORA050624, GWHGAORA060211, GWHGAORA005862, GWHGAORA057535, GWHGAORA012692, GWHGAORA051347, GWHGAORA060204, GWHGAORA039315, GWHGAORA004710, GWHGAORA046795, GWHGAORA019295, GWHGAORA012329, GWHGAORA010198, GWHGAORA058826,
GWHGAORA050942, GWHGAORA018645, GWHGAORA018453, GWHGAORA042228, GWHGAORA049607

Acetylation (3):
GWHGAORA001395, GWHGAORA004009, GWHGAORA038975

MapMan bin: RNA processing > RNA modification
Identifier: 16.5
Parent bin: RNA processing
Child terms with annotated genes: RNA processing > RNA modification > adenosine deamination (10); RNA processing > RNA modification > histidine-tRNA maturation (4); RNA processing > RNA modification > tRNA-derived fragment biogenesis (26); RNA processing > RNA modification > N6-threonylcarbamoylation (17); RNA processing > RNA modification > pseudouridylation (44); RNA processing > RNA modification > dihydrouridylation (8); RNA processing > RNA modification > thiolation (21); RNA processing > RNA modification > methylthiolation (2); RNA processing > RNA modification > tRNA methylation (50); RNA processing > RNA modification > mRNA methylation (55); RNA processing > RNA modification > acetylation (3)
